Glycerophospholipid metabolism in Bacillus lentus NBRC 16444
Subsystem of EMBL GEMs Bacillus lentus NBRC 16444, a genome-scale metabolic model of Bacillus lentus NBRC 16444. It holds 53 reactions and 12 genes.
The model file names no subsystems; reactions are grouped by the subsystem or pathway that their identifiers have in BiGG, VMH, KEGG or MetaCyc, so a group may be only a fragment of its pathway.

1. 2-acyl-glycerophospho-ethanolamine acyltransferase (n-C12:0)
   2-Acyl-sn-glycero-3-phosphoethanolamine (n-C12:0) + ATP + Dodecanoate (n-C12:0) -> AMP + Phosphatidylethanolamine (didodecanoyl, n-C12:0) + Diphosphate  (cytosol)

2. Acyl-(acyl carrier protein):phosphate acyltransferase (C14:1)
   H+ + Phosphate + Cis-tetradec-7-enoyl-[acyl-carrier protein] (n-C14:1) -> Acyl carrier protein + Tetradecanoyl-phosphate (n-C14:1)  (cytosol)

3. Acylphosphatase (C14:1)
   H2O + Tetradecanoyl-phosphate (n-C14:1) -> 2 H+ + Phosphate + Tetradecenoate (n-C14:1)  (cytosol)
   Genes: WP_082788594.1

4. 2-acyl-glycerophospho-ethanolamine acyltransferase (n-C14:1)
   2-Acyl-sn-glycero-3-phosphoethanolamine (n-C14:1) + ATP + Tetradecenoate (n-C14:1) -> AMP + Phosphatidylethanolamine (ditetradec-7-enoyl, n-C14:1) + Diphosphate  (cytosol)

5. Acyl-(acyl carrier protein):phosphate acyltransferase (C18:1)
   H+ + Cis-octadec-11-enoyl-[acyl-carrier protein] (n-C18:1) + Phosphate -> Acyl carrier protein + Octadecanoyl-phosphate (n-C18:1)  (cytosol)

6. Acyl-phosphate:glycerol-3-phosphate acyltransferase (C18:1)
   Glycerol 3-phosphate + Octadecanoyl-phosphate (n-C18:1) -> 1-octadec-11-enoyl-sn-glycerol 3-phosphate + H+ + Phosphate  (cytosol)
   Genes: WP_066138941.1

7. 1-octadec-7-enoyl-sn-glycerol 3-phosphate O-acyltransferase (n-C18:1), EC 2.3.1.51
   1-octadec-11-enoyl-sn-glycerol 3-phosphate + Cis-octadec-11-enoyl-[acyl-carrier protein] (n-C18:1) -> Acyl carrier protein + 1,2-dioctadec-11-enoyl-sn-glycerol 3-phosphate  (cytosol)
   Genes: WP_066137766.1

8. CDP-diacylglycerol synthetase (n-C18:1), EC 2.7.7.41
   CTP + H+ + 1,2-dioctadec-11-enoyl-sn-glycerol 3-phosphate -> CDP-1,2-dioctadec-11-enoylglycerol + Diphosphate  (cytosol)
   Genes: WP_066136911.1

9. Phosphatidylglycerol synthase (n-C18:1), EC 2.7.8.5
   CDP-1,2-dioctadec-11-enoylglycerol + Glycerol 3-phosphate -> CMP + H+ + Phosphatidylglycerophosphate (dioctadec-11-enoyl, n-C18:1)  (cytosol)

10. Phosphatidylserine syntase (n-C18:1), EC 2.7.8.8
   CDP-1,2-dioctadec-11-enoylglycerol + L-Serine -> CMP + H+ + Phosphatidylserine (dioctadec-11-enoyl, n-C18:1)  (cytosol)
   Genes: WP_066137319.1

11. Phosphatidylserine decarboxylase (n-C18:1), EC 4.1.1.65
   H+ + Phosphatidylserine (dioctadec-11-enoyl, n-C18:1) -> CO2 + Phosphatidylethanolamine (dioctadec-11-enoyl, n-C18:1)  (cytosol)

12. Acylphosphatase (C18:1)
   H2O + Octadecanoyl-phosphate (n-C18:1) -> 2 H+ + Octadecenoate (n-C18:1) + Phosphate  (cytosol)
   Genes: WP_082788594.1

13. Aldose reductase (acetol)
   Acetol + H+ + Nicotinamide adenine dinucleotide - reduced -> (R)-Propane-1,2-diol + Nicotinamide adenine dinucleotide  (cytosol)
   Genes: WP_066145049.1

14. Lysophospholipase L2 (2-acylglycerophosphoethanolamine, n-C14:0)
   2-Acyl-sn-glycero-3-phosphoethanolamine (n-C14:0) + H2O -> Sn-Glycero-3-phosphoethanolamine + H+ + Tetradecanoate (n-C14:0)  (cytosol)

15. Glycerophosphodiester phosphodiesterase (Glycerophosphoethanolamine), EC 3.1.4.46
   Sn-Glycero-3-phosphoethanolamine + H2O -> Ethanolamine + Glycerol 3-phosphate + H+  (cytosol)
   Genes: WP_066137496.1 or WP_066142252.1

16. Glycerol-3-phosphate acyltransferase (C14:0), EC 2.3.1.15
   Glycerol 3-phosphate + Myristoyl-ACP (n-C14:0ACP) -> 1-tetradecanoyl-sn-glycerol 3-phosphate + Acyl carrier protein  (cytosol)
   Genes: WP_066139763.1

17. 1-tetradecanoyl-sn-glycerol 3-phosphate O-acyltransferase (n-C14:0), EC 2.3.1.51
   1-tetradecanoyl-sn-glycerol 3-phosphate + Myristoyl-ACP (n-C14:0ACP) -> Acyl carrier protein + 1,2-ditetradecanoyl-sn-glycerol 3-phosphate  (cytosol)

18. CDP-diacylglycerol synthetase (n-C14:0), EC 2.7.7.41
   CTP + H+ + 1,2-ditetradecanoyl-sn-glycerol 3-phosphate -> CDP-1,2-ditetradecanoylglycerol + Diphosphate  (cytosol)
   Genes: WP_066136911.1

19. Phosphatidylserine syntase (n-C14:0)
   CDP-1,2-ditetradecanoylglycerol + L-Serine -> CMP + H+ + Phosphatidylserine (ditetradecanoyl, n-C14:0)  (cytosol)
   Genes: WP_066137319.1

20. Phosphatidylserine decarboxylase (n-C14:0)
   H+ + Phosphatidylserine (ditetradecanoyl, n-C14:0) -> CO2 + Phosphatidylethanolamine (ditetradecanoyl, n-C14:0)  (cytosol)

21. Glycerol-3-phosphate acyltransferase (C16:0), EC 2.3.1.15
   Glycerol 3-phosphate + Palmitoyl-ACP (n-C16:0ACP) -> 1-hexadecanoyl-sn-glycerol 3-phosphate + Acyl carrier protein  (cytosol)
   Genes: WP_066139763.1

22. 1-hexadecanoyl-sn-glycerol 3-phosphate O-acyltransferase (n-C16:0), EC 2.3.1.51
   1-hexadecanoyl-sn-glycerol 3-phosphate + Palmitoyl-ACP (n-C16:0ACP) -> Acyl carrier protein + 1,2-dihexadecanoyl-sn-glycerol 3-phosphate  (cytosol)
   Genes: WP_066137766.1

23. CDP-diacylglycerol synthetase (n-C16:0), EC 2.7.7.41
   CTP + H+ + 1,2-dihexadecanoyl-sn-glycerol 3-phosphate -> CDP-1,2-dihexadecanoylglycerol + Diphosphate  (cytosol)
   Genes: WP_066136911.1

24. Phosphatidylserine syntase (n-C16:0), EC 2.7.8.8
   CDP-1,2-dihexadecanoylglycerol + L-Serine -> CMP + H+ + Phosphatidylserine (dihexadecanoyl, n-C16:0)  (cytosol)
   Genes: WP_066137319.1

25. Phosphatidylserine decarboxylase (n-C16:0), EC 4.1.1.65
   H+ + Phosphatidylserine (dihexadecanoyl, n-C16:0) -> CO2 + Phosphatidylethanolamine (dihexadecanoyl, n-C16:0)  (cytosol)

26. Glycerol-3-phosphate acyltransferase (C16:1), EC 2.3.1.15
   Glycerol 3-phosphate + Cis-hexadec-9-enoyl-[acyl-carrier protein] (n-C16:1) -> 1-hexadec-9-enoyl-sn-glycerol 3-phosphate + Acyl carrier protein  (cytosol)
   Genes: WP_066139763.1

27. 1-hexadec-7-enoyl-sn-glycerol 3-phosphate O-acyltransferase (n-C16:1), EC 2.3.1.51
   1-hexadec-9-enoyl-sn-glycerol 3-phosphate + Cis-hexadec-9-enoyl-[acyl-carrier protein] (n-C16:1) -> Acyl carrier protein + 1,2-dihexadec-9-enoyl-sn-glycerol 3-phosphate  (cytosol)
   Genes: WP_066137766.1

28. CDP-diacylglycerol synthetase (n-C16:1), EC 2.7.7.41
   CTP + H+ + 1,2-dihexadec-9-enoyl-sn-glycerol 3-phosphate -> CDP-1,2-dihexadec-9-enoylglycerol + Diphosphate  (cytosol)
   Genes: WP_066136911.1

29. Phosphatidylglycerol synthase (n-C16:1), EC 2.7.8.5
   CDP-1,2-dihexadec-9-enoylglycerol + Glycerol 3-phosphate -> CMP + H+ + Phosphatidylglycerophosphate (dihexadec-9-enoyl, n-C16:1)  (cytosol)

30. Glycerol-3-phosphate acyltransferase (C18:0), EC 2.3.1.15
   Glycerol 3-phosphate + Octadecanoyl-ACP (n-C18:0ACP) -> 1-octadecanoyl-sn-glycerol 3-phosphate + Acyl carrier protein  (cytosol)
   Genes: WP_066139763.1

31. 1-octadecanoyl-sn-glycerol 3-phosphate O-acyltransferase (n-C18:0), EC 2.3.1.51
   1-octadecanoyl-sn-glycerol 3-phosphate + Octadecanoyl-ACP (n-C18:0ACP) -> Acyl carrier protein + 1,2-dioctadecanoyl-sn-glycerol 3-phosphate  (cytosol)
   Genes: WP_066137766.1

32. CDP-diacylglycerol synthetase (n-C18:0), EC 2.7.7.41
   CTP + H+ + 1,2-dioctadecanoyl-sn-glycerol 3-phosphate -> CDP-1,2-dioctadecanoylglycerol + Diphosphate  (cytosol)
   Genes: WP_066136911.1

33. Phosphatidylserine syntase (n-C18:0), EC 2.7.8.8
   CDP-1,2-dioctadecanoylglycerol + L-Serine -> CMP + H+ + Phosphatidylserine (dioctadecanoyl, n-C18:0)  (cytosol)
   Genes: WP_066137319.1

34. Phosphatidylserine decarboxylase (n-C18:0), EC 4.1.1.65
   H+ + Phosphatidylserine (dioctadecanoyl, n-C18:0) -> CO2 + Phosphatidylethanolamine (dioctadecanoyl, n-C18:0)  (cytosol)

35. Glycerol-3-phosphate acyltransferase (C18:1), EC 2.3.1.15
   Glycerol 3-phosphate + Cis-octadec-11-enoyl-[acyl-carrier protein] (n-C18:1) -> 1-octadec-11-enoyl-sn-glycerol 3-phosphate + Acyl carrier protein  (cytosol)
   Genes: WP_066139763.1

36. Glycerol-3-phosphate dehydrogenase (NAD), EC 1.1.1.94
   Glycerol 3-phosphate + Nicotinamide adenine dinucleotide <-> Dihydroxyacetone phosphate + H+ + Nicotinamide adenine dinucleotide - reduced  (cytosol)
   Genes: WP_066137774.1

37. Glycerol 3 phosphate dehydrogenase  menaquinone 7
   Glycerol 3-phosphate + Menaquinone 7 -> Dihydroxyacetone phosphate + Menaquinol 7  (cytosol)
   Genes: WP_066141936.1

38. Lysophospholipase L2 (2-acylglycerophosphoethanolamine, n-C16:0), EC 3.1.1.5
   2-Acyl-sn-glycero-3-phosphoethanolamine (n-C16:0) + H2O -> Sn-Glycero-3-phosphoethanolamine + H+ + Hexadecanoate (n-C16:0)  (cytosol)
   Genes: WP_066145591.1

39. Lysophospholipase L2 (2-acylglycerophosphoethanolamine, n-C18:0), EC 3.1.1.5
   2-Acyl-sn-glycero-3-phosphoethanolamine (n-C18:0) + H2O -> Sn-Glycero-3-phosphoethanolamine + H+ + Octadecanoate (n-C18:0)  (cytosol)
   Genes: WP_066145591.1

40. Lysophospholipase L2 (2-acylglycerophosphoethanolamine, n-C18:1)
   2-Acyl-sn-glycero-3-phosphoethanolamine (n-C18:1) + H2O -> Sn-Glycero-3-phosphoethanolamine + H+ + Octadecenoate (n-C18:1)  (cytosol)

41. Lysophospholipase L2 (2-acylglycerophosphoglycerol, n-C16:1)
   2-Acyl-sn-glycero-3-phosphoglycerol (n-C16:1) + H2O -> Glycerophosphoglycerol + H+ + Hexadecenoate (n-C16:1)  (cytosol)

42. Glycerophosphodiester phosphodiesterase (Glycerophosphoglycerol), EC 3.1.4.46
   Glycerophosphoglycerol + H2O -> Glycerol + Glycerol 3-phosphate + H+  (cytosol)
   Genes: WP_066137496.1 or WP_066142252.1

43. Lysophospholipase L2 (2-acylglycerophosphoglycerol, n-C18:1)
   2-Acyl-sn-glycero-3-phosphoglycerol (n-C18:1) + H2O -> Glycerophosphoglycerol + H+ + Octadecenoate (n-C18:1)  (cytosol)

44. Phosphatidylglycerol phosphate phosphatase (periplasm, n-C16:1), EC 3.1.3.27
   H2O + Phosphatidylglycerophosphate (dihexadec-9-enoyl, n-C16:1) -> Phosphatidylglycerol (dihexadec-9-enoyl, n-C16:1) + Phosphate  (periplasm)

45. Phospholipase A1 (phosphatidylglycerol, n-C16:1) (periplasm)
   H2O + Phosphatidylglycerol (dihexadec-9-enoyl, n-C16:1) -> 2-Acyl-sn-glycero-3-phosphoglycerol (n-C16:1) + H+ + Hexadecenoate (n-C16:1)  (periplasm)

46. Phosphatidylglycerol phosphate phosphatase (periplasm, n-C18:1), EC 3.1.3.27
   H2O + Phosphatidylglycerophosphate (dioctadec-11-enoyl, n-C18:1) -> Phosphatidylglycerol (dioctadec-11-enoyl, n-C18:1) + Phosphate  (periplasm)

47. Phospholipase A1 (phosphatidylglycerol, n-C18:1) (periplasm)
   H2O + Phosphatidylglycerol (dioctadec-11-enoyl, n-C18:1) -> 2-Acyl-sn-glycero-3-phosphoglycerol (n-C18:1) + H+ + Octadecenoate (n-C18:1)  (periplasm)

48. Phospholipase A1 (phosphatidylethanolamine, n-C12:0) (periplasm)
   H2O + Phosphatidylethanolamine (didodecanoyl, n-C12:0) -> 2-Acyl-sn-glycero-3-phosphoethanolamine (n-C12:0) + Dodecanoate (n-C12:0) + H+  (periplasm)

49. Phospholipase A1 (phosphatidylethanolamine, n-C14:0) (periplasm)
   H2O + Phosphatidylethanolamine (ditetradecanoyl, n-C14:0) -> 2-Acyl-sn-glycero-3-phosphoethanolamine (n-C14:0) + H+ + Tetradecanoate (n-C14:0)  (periplasm)

50. Phospholipase A1 (phosphatidylethanolamine, n-C14:1) (periplasm)
   H2O + Phosphatidylethanolamine (ditetradec-7-enoyl, n-C14:1) -> 2-Acyl-sn-glycero-3-phosphoethanolamine (n-C14:1) + H+ + Tetradecenoate (n-C14:1)  (periplasm)

51. Phospholipase A1 (phosphatidylethanolamine, n-C16:0) (periplasm), EC 3.1.1.32
   H2O + Phosphatidylethanolamine (dihexadecanoyl, n-C16:0) -> 2-Acyl-sn-glycero-3-phosphoethanolamine (n-C16:0) + H+ + Hexadecanoate (n-C16:0)  (periplasm)

52. Phospholipase A1 (phosphatidylethanolamine, n-C18:0) (periplasm), EC 3.1.1.32
   H2O + Phosphatidylethanolamine (dioctadecanoyl, n-C18:0) -> 2-Acyl-sn-glycero-3-phosphoethanolamine (n-C18:0) + H+ + Octadecanoate (n-C18:0)  (periplasm)

53. Phospholipase A1 (phosphatidylethanolamine, n-C18:1) (periplasm)
   H2O + Phosphatidylethanolamine (dioctadec-11-enoyl, n-C18:1) -> 2-Acyl-sn-glycero-3-phosphoethanolamine (n-C18:1) + H+ + Octadecenoate (n-C18:1)  (periplasm)